Protein homeostasis > proteolysis > metallopeptidase activities > aminopeptidase activities > M17-class leucyl aminopeptidase (LAP)
Ananas comosus, MapMan bin assignment (PLAZA 5.0)

Identifier: 19.4.5.6.3
Parent bin: Protein homeostasis > proteolysis > metallopeptidase activities > aminopeptidase activities

Genes assigned to this bin (3):
- Aco005316
- Aco019689
- LOC109711509 (leucine aminopeptidase 2, chloroplastic-like)
